Chorismate biosynthesis in Tepidanaerobacter syntrophicus

Class: Metabolic intermediate biosynthesis. Proteins placed by automatic annotation (unreviewed entries).

Sub-pathway: chorismate from D-erythrose 4-phosphate and phosphoenolpyruvate
Step 2 of 7: 3-dehydroquinate synthase (EC 4.2.3.4). Genes: aroB (TSYNT_8257, A0A0U9I5A9)
  7-phospho-2-dehydro-3-deoxy-D-arabino-heptonate = 3-dehydroquinate + phosphate [RHEA:21968]
Step 3 of 7: 3-dehydroquinate dehydratase (EC 4.2.1.10). Genes: aroQ (TSYNT_8263, A0A0U9HG30)
  3-dehydroquinate = 3-dehydroshikimate + H2O [RHEA:21096]
Step 4 of 7: shikimate dehydrogenase (NADP(+)) (EC 1.1.1.25). Genes: aroE (TSYNT_8261, A0A0U9HK39)
  shikimate + NADP(+) = 3-dehydroshikimate + NADPH + H(+) [RHEA:17737]
Step 5 of 7: shikimate kinase (EC 2.7.1.71). Genes: aroK (TSYNT_8262, A0A0U9HGA6)
  shikimate + ATP = 3-phosphoshikimate + ADP + H(+) [RHEA:13121]
Step 6 of 7: 3-phosphoshikimate 1-carboxyvinyltransferase (EC 2.5.1.19). Genes: aroA (TSYNT_8258, A0A0U9HFW4)
  3-phosphoshikimate + phosphoenolpyruvate = 5-O-(1-carboxyvinyl)-3-phosphoshikimate + phosphate [RHEA:21256]
Step 7 of 7: chorismate synthase (EC 4.2.3.5). Genes: aroC (TSYNT_8259, A0A0U9HGB4)
  5-O-(1-carboxyvinyl)-3-phosphoshikimate = chorismate + phosphate [RHEA:21020]
